Path2Models BMID000000141403: Biosynthesis of ansamycins
Organism: Burkholderia ambifaria (strain MC40-6)
1 reaction and 7 genes.
The model assigns no subsystems; reactions are grouped by the KEGG pathway of their KEGG reaction, so a group may be only a fragment of its pathway. Arrows are two-way because the pipeline did not curate directions.

- sedoheptulose 7-phosphate(2-) + 1-deoxy-1-imino-D-erythrose 4-phosphate <-> 3-amino-3-deoxy-D-fructose 6-phosphate + D-ribose 5-phosphate in the intracellular. sedoheptulose-7-phosphate:D-glyceraldehyde-3-phosphate glycolaldehydetransferase (EC 2.2.1.-, 2.2.1.1), encoded by BamMC406_0562 or BamMC406_2287 or BamMC406_2288 or BamMC406_4663 or BamMC406_4664 or BamMC406_4930 or BamMC406_4931. KEGG R06590.

Genes: BamMC406_0562, BamMC406_2287, BamMC406_2288, BamMC406_4663, BamMC406_4664, BamMC406_4930, BamMC406_4931